EMBL GEMs Rhodococcus coprophilus NBRC 100603: Histidine metabolism
Organism: Rhodococcus coprophilus NBRC 100603
11 reactions and 12 genes.
The model file names no subsystems; reactions are grouped by the subsystem or pathway that their identifiers have in BiGG, VMH, KEGG or MetaCyc, so a group may be only a fragment of its pathway.

1. Allantoate amidinohydrolase  reversible (ALLTAHr), EC 3.5.3.4
   Allantoate + H2O <=> (-)-Ureidoglycolate + Urea  (cytosol)
   Genes: WP_072700868.1

2. Phosphoribosylpyrophosphate synthetase (PRPPS), EC 2.7.6.1
   ATP + Alpha-D-Ribose 5-phosphate <=> AMP + H+ + 5-Phospho-alpha-D-ribose 1-diphosphate  (cytosol)
   Genes: WP_072699779.1

3. ATP phosphoribosyltransferase (ATPPRT), EC 2.4.2.17
   ATP + 5-Phospho-alpha-D-ribose 1-diphosphate => Diphosphate + 1-(5-Phosphoribosyl)-ATP  (cytosol)
   Genes: WP_072698188.1

4. Phosphoribosyl-ATP pyrophosphatase (PRATPP), EC 3.6.1.31
   H2O + 1-(5-Phosphoribosyl)-ATP => H+ + Diphosphate + 1-(5-Phosphoribosyl)-AMP  (cytosol)
   Genes: WP_072698189.1

5. Phosphoribosyl-AMP cyclohydrolase (PRAMPC), EC 3.5.4.19
   H2O + 1-(5-Phosphoribosyl)-AMP => 1-(5-Phosphoribosyl)-5-[(5-phosphoribosylamino)methylideneamino]imidazole-4-carboxamide  (cytosol)
   Genes: WP_072699007.1

6. 1-(5-phosphoribosyl)-5-[(5-phosphoribosylamino)methylideneamino)imidazole-4-carboxamide isomerase (PRMICI), EC 5.3.1.16
   1-(5-Phosphoribosyl)-5-[(5-phosphoribosylamino)methylideneamino]imidazole-4-carboxamide <=> 5-[(5-phospho-1-deoxyribulos-1-ylamino)methylideneamino]-1-(5-phosphoribosyl)imidazole-4-carboxamide  (cytosol)
   Genes: WP_072699010.1

7. Imidazole-glycerol-3-phosphate synthase (IG3PS), EC 4.1.3.-
   L-Glutamine + 5-[(5-phospho-1-deoxyribulos-1-ylamino)methylideneamino]-1-(5-phosphoribosyl)imidazole-4-carboxamide => 5-Amino-1-(5-Phospho-D-ribosyl)imidazole-4-carboxamide + D-erythro-1-(Imidazol-4-yl)glycerol 3-phosphate + L-Glutamate + H+  (cytosol)
   Genes: WP_072699008.1

8. Imidazoleglycerol-phosphate dehydratase (IGPDH), EC 4.2.1.19
   D-erythro-1-(Imidazol-4-yl)glycerol 3-phosphate => H2O + 3-(Imidazol-4-yl)-2-oxopropyl phosphate  (cytosol)
   Genes: WP_072699023.1

9. Histidinol-phosphate transaminase (HSTPT), EC 2.6.1.9
   L-Glutamate + 3-(Imidazol-4-yl)-2-oxopropyl phosphate => 2-Oxoglutarate + L-Histidinol phosphate  (cytosol)
   Genes: WP_072699024.1 or WP_072701402.1

10. Histidinol-phosphatase (HISTP), EC 3.1.3.15
   H2O + L-Histidinol phosphate => L-Histidinol + Phosphate  (cytosol)
   Genes: WP_072699388.1

11. Histidinol dehydrogenase (HISTD), EC 1.1.1.23
   H2O + L-Histidinol + 2 Nicotinamide adenine dinucleotide => 3 H+ + L-Histidine + 2 Nicotinamide adenine dinucleotide - reduced  (cytosol)
   Genes: WP_072699025.1

Genes: WP_072700868.1, WP_072698188.1, WP_072699025.1, WP_072699388.1, WP_072699024.1, WP_072701402.1, WP_072699008.1, WP_072699023.1, WP_072699007.1, WP_072698189.1, WP_072699010.1, WP_072699779.1